Protein lipoylation via endogenous pathway in Dietzia lutea

Class: Protein modification. Proteins placed by automatic annotation (unreviewed entries).

Sub-pathway: protein N(6)-(lipoyl)lysine from octanoyl-[acyl-carrier-protein]
Step 1 of 2: lipoyl(octanoyl) transferase (EC 2.3.1.181). Genes: lipB (A6035_06190, A0A2S1R6E3)
  octanoyl-[ACP] + L-lysyl-[protein] = N(6)-octanoyl-L-lysyl-[protein] + holo-[ACP] + H(+) [RHEA:17665]
Step 2 of 2: lipoyl synthase (EC 2.8.1.8). Genes: lipA (A6035_06185, A0A2S1R6B0)
  [[Fe-S] cluster scaffold protein carrying a second [4Fe-4S](2+) cluster] + N(6)-octanoyl-L-lysyl-[protein] + 2 oxidized [2Fe-2S]-[ferredoxin] + 2 S-adenosyl-L-methionine + 4 H(+) = [[Fe-S] cluster scaffold protein] + N(6)-[(R)-dihydrolipoyl]-L-lysyl-[protein] + 4 Fe(3+) + 2 hydrogen sulfide + 2 5'-deoxyadenosine + 2 L-methionine + 2 reduced [2Fe-2S]-[ferredoxin] [RHEA:16585]
